Cobalamine/B12 biosynthesis in Intestinimonas butyriciproducens AF211

Genome GCF_001454945.1 (Clostridia); 18 of 24 orthologous groups present.

- CysG, Uroporphyrinogen-III C-methyltransferase (COG0007; EC 2.1.1.107): IB211_RS07150 (WP_058117645.1, 501 aa)
  uroporphyrinogen III + 2 S-adenosyl-L-methionine = precorrin-2 + 2 S-adenosyl-L-homocysteine + H(+)
- CobF, Precorrin-2 methylase (COG2243; EC 2.1.1.130): IB211_RS07130 (WP_058117642.1, 226 aa)
  precorrin-2 + S-adenosyl-L-methionine = precorrin-3A + S-adenosyl-L-homocysteine + H(+)
- CobJ, Precorrin-3B methylase (COG1010; EC 2.1.1.131): IB211_RS07040 (WP_058117629.1, 245 aa)
  precorrin-3B + S-adenosyl-L-methionine = precorrin-4 + S-adenosyl-L-homocysteine + 3 H(+)
- CobM, Precorrin-4 methylase (COG2875; EC 2.1.1.133;EC 2.1.1.271): IB211_RS07030 (WP_058117627.1, 252 aa)
  precorrin-4 + S-adenosyl-L-methionine = precorrin-5 + S-adenosyl-L-homocysteine; Co-precorrin-4 + S-adenosyl-L-methionine = Co-precorrin-5A + S-adenosyl-L-homocysteine + H(+)
- CobK, Precorrin-6x reductase (COG2099; EC 1.3.1.54): IB211_RS07045 (WP_058117630.1, 248 aa)
  precorrin-6B + NADP(+) = precorrin-6A + NADPH + 2 H(+)
- CobL, Precorrin-6B methylase 1 (COG2241; EC 2.1.1.132): IB211_RS07050 (WP_082636029.1, 403 aa)
  precorrin-6B + 2 S-adenosyl-L-methionine = precorrin-8X + 2 S-adenosyl-L-homocysteine + CO2 + 3 H(+)
- CobL, Precorrin-6B methylase 2 (COG2242; EC 2.1.1.132): IB211_RS01510 (WP_058116887.1, 299 aa), IB211_RS07050 (WP_082636029.1, 403 aa)
  precorrin-6B + 2 S-adenosyl-L-methionine = precorrin-8X + 2 S-adenosyl-L-homocysteine + CO2 + 3 H(+)
- CobH, Precorrin-8X methylmutase CbiC/CobH (COG2082; EC 5.4.99.61): IB211_RS07100 (WP_033117189.1, 214 aa)
  precorrin-8X + 3 H(+) = hydrogenobyrinate
- BtuR, ATP:corrinoid adenosyltransferase (COG2109; EC 2.5.1.17): IB211_RS15250 (WP_058118617.1, 171 aa)
  (1) 2 cob(II)alamin + reduced [electron-transfer flavoprotein] + 2 ATP = 2 adenosylcob(III)alamin + 2 triphosphate + oxidized [electron-transfer flavoprotein] + 3 H(+). (2) 2 cob(II)yrinate a,c diamide + reduced [electron-transfer flavoprotein] + 2 ATP = 2 adenosylcob(III)yrinate a,c-diamide + 2 triphosphate + oxidized [electron-transfer flavoprotein] + 3 H(+)
- PduO, Cob(II)alamin adenosyltransferase (COG2096; EC 2.5.1.17): IB211_RS09440 (WP_058117930.1, 327 aa)
  (1) 2 cob(II)alamin + reduced [electron-transfer flavoprotein] + 2 ATP = 2 adenosylcob(III)alamin + 2 triphosphate + oxidized [electron-transfer flavoprotein] + 3 H(+). (2) 2 cob(II)yrinate a,c diamide + reduced [electron-transfer flavoprotein] + 2 ATP = 2 adenosylcob(III)yrinate a,c-diamide + 2 triphosphate + oxidized [electron-transfer flavoprotein] + 3 H(+)
- CobQ, Cobyric acid synthase (COG1492; EC 6.3.5.10): IB211_RS07095 (WP_058117637.1, 500 aa)
  adenosylcob(III)yrinate a,c-diamide + 4 L-glutamine + 4 ATP + 4 H2O = adenosylcob(III)yrate + 4 L-glutamate + 4 ADP + 4 phosphate + 4 H(+)
- CbiB, Cobalamin biosynthesis protein CobD/CbiB (COG1270; EC 6.3.1.10): IB211_RS07085 (WP_058117635.1, 323 aa)
  (1) (R)-1-aminopropan-2-yl phosphate + adenosylcob(III)yrate + ATP = adenosylcob(III)inamide phosphate + ADP + phosphate + H(+). (2) (R)-1-aminopropan-2-ol + adenosylcob(III)yrate + ATP = adenosylcob(III)inamide + ADP + phosphate + H(+)
- CobU, Adenosyl cobinamide kinase/adenosyl cobinamide phosphate guanylyltransferase (COG2087; EC 2.7.7.62;EC 2.7.1.156): IB211_RS07065 (WP_058117632.1, 171 aa), IB211_RS07075 (WP_033117184.1, 126 aa)
  adenosylcob(III)inamide phosphate + GTP + H(+) = adenosylcob(III)inamide-GDP + diphosphate; (1) adenosylcob(III)inamide + GTP = adenosylcob(III)inamide phosphate + GDP + H(+). (2) adenosylcob(III)inamide + ATP = adenosylcob(III)inamide phosphate + ADP + H(+)
- CobS, Cobalamin synthase CobS (adenosylcobinamide-GDP ribazoletransferase) (COG0368; EC 2.7.8.26): IB211_RS07070 (WP_058117633.1, 255 aa)
  (1) alpha-ribazole + adenosylcob(III)inamide-GDP = adenosylcob(III)alamin + GMP + H(+). (2) alpha-ribazole 5'-phosphate + adenosylcob(III)inamide-GDP = adenosylcob(III)alamin 5'-phosphate + GMP + H(+)
- CbiK, Cobalamin biosynthesis protein CbiK, Co2+ chelatase (COG4822; EC 4.99.1.3): IB211_RS07105 (WP_058117638.1, 259 aa)
  (1) Co-sirohydrochlorin + 2 H(+) = sirohydrochlorin + Co(2+). (2) Co-precorrin-2 + 3 H(+) = precorrin-2 + Co(2+)
- CbiG, Cobalt-precorrin 5A hydrolase (COG2073; EC 3.7.1.12): IB211_RS07035 (WP_058117628.1, 344 aa)
  Co-precorrin-5A + H2O = Co-precorrin-5B + acetaldehyde + H(+)
- CbiD, Cobalt-precorrin-5B methyltransferase (COG1903; EC 2.1.1.195): IB211_RS07025 (WP_058117626.1, 379 aa)
  Co-precorrin-5B + S-adenosyl-L-methionine = Co-precorrin-6A + S-adenosyl-L-homocysteine
- CobT, NaMN:DMB phosphoribosyltransferase (COG2038; EC 2.4.2.21): IB211_RS07060 (WP_058117631.1, 352 aa)
  5,6-dimethylbenzimidazole + nicotinate beta-D-ribonucleotide = alpha-ribazole 5'-phosphate + nicotinate + H(+)
Not found in this genome: CobB (COG1797), CobN (COG1429), CobT2 (COG4547), CobY (COG2266), SirB (COG2138), CbiZ (COG1865)
